Predicted complex BTK-LPXN-PLEKHH1-PLEKHH2 and others
Organism: Homo sapiens
Complex Portal accession: CPX-17032

Components:
LPXN (Leupaxin, UniProt O60711)
PTPN12 (Tyrosine-protein phosphatase non-receptor type 12, UniProt Q05209)
BTK (Tyrosine-protein kinase BTK, UniProt Q06187)
PLEKHH2 (Pleckstrin homology domain-containing family H member 2, UniProt Q8IVE3)
PSTPIP2 (Proline-serine-threonine phosphatase-interacting protein 2, UniProt Q9H939)
PLEKHH1 (Pleckstrin homology domain-containing family H member 1, UniProt Q9ULM0)
R3HDM2 (R3H domain-containing protein 2, UniProt Q9Y2K5)
ZBTB12 (Zinc finger and BTB domain-containing protein 12, UniProt Q9Y330)

hu.MAP: huMAP3_14230.1
Evidence: machine learning method evidence used in automatic assertion (ECO:0008004)